MapMan bin: Chromatin organisation > post-translational histone modification > histone methylation > lysine methylation > COMPASS histone trimethylation complex
Species: Cucumis sativus
Database: MapMan bin assignment (MapMan store resource 536)
Identifier: 12.3.1.1.1
Parent bin: Chromatin organisation > post-translational histone modification > histone methylation > lysine methylation
Child terms with annotated genes: Chromatin organisation > post-translational histone modification > histone methylation > lysine methylation > COMPASS histone trimethylation complex > component ASH2 (1); Chromatin organisation > post-translational histone modification > histone methylation > lysine methylation > COMPASS histone trimethylation complex > component RBL (1); Chromatin organisation > post-translational histone modification > histone methylation > lysine methylation > COMPASS histone trimethylation complex > component WDR5 (2); Chromatin organisation > post-translational histone modification > histone methylation > lysine methylation > COMPASS histone trimethylation complex > auxiliary component S2Lb (1)

Chromatin organisation > post-translational histone modification > histone methylation > lysine methylation > COMPASS histone trimethylation complex > component ASH2 (1):
- csav3_1g042960

Chromatin organisation > post-translational histone modification > histone methylation > lysine methylation > COMPASS histone trimethylation complex > component RBL (1):
csav3_5g035020

Chromatin organisation > post-translational histone modification > histone methylation > lysine methylation > COMPASS histone trimethylation complex > component WDR5 (2):
- csav3_6g044600
- csav3_7g028040

Chromatin organisation > post-translational histone modification > histone methylation > lysine methylation > COMPASS histone trimethylation complex > auxiliary component S2Lb (1):
csav3_6g047060
